Metabolic network rhea_STRR6 of Streptococcus pneumoniae (strain ATCC BAA-255 / R6): one group of reactions.

- tyrosine--tRNA ligase: tRNA(Tyr) + ATP + L-tyrosine <=> diphosphate + AMP + L-Tyrosyl-tRNA(Tyr) [generic compartment 1]. Genes: spr1910
- valine--tRNA ligase: tRNA(Val) + L-valine + ATP <=> diphosphate + AMP + L-Valyl-tRNA(Val) [generic compartment 1]. Genes: spr0492
- isoleucine--tRNA ligase: tRNA(Ile) + L-isoleucine + ATP <=> diphosphate + AMP + L-Isoleucyl-tRNA(Ile) [generic compartment 1]. Genes: ileS
- asparagine--tRNA ligase: tRNA(Asn) + L-asparagine + ATP <=> diphosphate + AMP + L-Asparaginyl-tRNA(Asn) [generic compartment 1]. Genes: asnS
- leucine--tRNA ligase: tRNA(Leu) + L-leucine + ATP <=> diphosphate + AMP + L-Leucyl-tRNA(Leu) [generic compartment 1]. Genes: leuS
- serine--tRNA ligase: tRNA(Ser) + ATP + L-serine <=> L-seryl-tRNA(Ser) + diphosphate + AMP [generic compartment 1]. Genes: serS
- alanine--tRNA ligase: tRNA(Ala) + L-alanine + ATP <=> diphosphate + AMP + L-Alanyl-tRNA(Ala) [generic compartment 1]. Genes: alaS
- methionine--tRNA ligase: tRNA(Met) + ATP + L-methionine <=> diphosphate + AMP + L-Methionyl-tRNA (Met) [generic compartment 1]. Genes: metG
- proline--tRNA ligase: tRNA(Pro) + L-proline + ATP <=> diphosphate + AMP + L-Prolyl-tRNA(Pro) [generic compartment 1]. Genes: proS
- glycine--tRNA ligase: tRNA(Gly) + ATP + glycine <=> diphosphate + AMP + Glycyl-tRNA(Gly) [generic compartment 1]. Genes: glyQ or glyS
- histidine--tRNA ligase: tRNA(His) + L-histidine + ATP <=> diphosphate + AMP + L-Histidyl-tRNA(His) [generic compartment 1]. Genes: hisS
- cysteine--tRNA ligase: tRNA(Cys) + ATP + L-cysteine <=> diphosphate + AMP + L-Cysteinyl-tRNA(Cys) [generic compartment 1]. Genes: cysS
- phenylalanine--tRNA ligase: tRNA(Phe) + ATP + L-phenylalanine <=> diphosphate + AMP + L-Phenylalanyl-tRNA(Phe) [generic compartment 1]. Genes: pheS or pheT
- aspartate--tRNA ligase: tRNA(Asp) + L-aspartate + ATP <=> diphosphate + AMP + L-Aspartyl-tRNA(Asp) [generic compartment 1]. Genes: aspS
- arginine--tRNA ligase: tRNA(Arg) + ATP + L-arginine <=> diphosphate + AMP + L-Arginyl-tRNA(Arg) [generic compartment 1]. Genes: argS
- lysine--tRNA ligase: L-lysyl-tRNA(Lys) + diphosphate + AMP <=> tRNA(Lys) + L-lysine + ATP [generic compartment 1]. Genes: lysS
- glutamate--tRNA ligase: tRNA(Glu) + ATP + L-glutamate <=> diphosphate + AMP + L-Glutamyl-tRNA(Glu) [generic compartment 1]. Genes: gltX
- tryptophan--tRNA ligase: tRNA(Trp) + L-tryptophan + ATP <=> diphosphate + AMP + L-Tryptophanyl-tRNA(Trp) [generic compartment 1]. Genes: spr2034
- threonine--tRNA ligase: tRNA(Thr) + ATP + L-threonine <=> diphosphate + AMP + L-Threonyl-tRNA(Thr) [generic compartment 1]. Genes: spr1472
- serine--tRNA ligase: tRNA(Sec) + ATP + L-serine <=> L-seryl-tRNA(Sec) + diphosphate + AMP [generic compartment 1]. Genes: serS

Group: Ligases: forming carbon-oxygen bonds (EC 6.1)
